Organism: Beta vulgaris subsp. vulgaris
Source: MapMan bin assignment (MapMan store resource 534)

Component Pex13 (1):
bv3_057890_mtrx

Component Pex14 (1):
bv5_117040_qico

MapMan bin: Protein translocation > peroxisome > importomer translocation system > cargo-receptor docking complex
Identifier: 23.4.1.2
Parent bin: Protein translocation > peroxisome > importomer translocation system
Child terms with annotated genes: Protein translocation > peroxisome > importomer translocation system > cargo-receptor docking complex > component Pex13 (1); Protein translocation > peroxisome > importomer translocation system > cargo-receptor docking complex > component Pex14 (1)
